MapMan bin: Phytohormone action > strigolactone > perception and signal transduction > signal transducer (MAX2)
Species: Capsicum annuum
Database: MapMan bin assignment (PLAZA 5.0)
Identifier: 11.9.2.2
Parent bin: Phytohormone action > strigolactone > perception and signal transduction

Genes assigned to this bin (2):
- CAN.G1081.14
- CAN.G1148.8
